Organism: Tarenaya hassleriana
Source: MapMan bin assignment (PLAZA 5.0)

Genes assigned to this bin (2):
- THA.LOC104803028
- THA.LOC104822267

MapMan bin: Cytoskeleton organisation > actin and tubulin folding > Prefoldin co-chaperone complex > component PFD2
Identifier: 20.3.2.2
Parent bin: Cytoskeleton organisation > actin and tubulin folding > Prefoldin co-chaperone complex
